A KEGG organism pathway
Organism: Enterobacter cloacae ECNIH5 (Prokaryotes > Bacteria > Enterobacteria > Enterobacter)
The steps and any description are KEGG's general ones. This genome's genes are matched to them by orthology.

## Genes
* ECNIH5_16860: DNA mismatch repair protein MutS [K03555]
* ECNIH5_02255: DNA mismatch repair protein [K03572]
* ECNIH5_17255: DNA mismatch repair protein [K03573]
* uvrD (ECNIH5_01115): DNA-dependent helicase II [K03657; EC 5.6.2.4]
* sbcB (ECNIH5_13875): exonuclease I [K01141; EC 3.1.11.1]
* xseA (ECNIH5_15705): exodeoxyribonuclease VII large subunit [K03601; EC 3.1.11.6]
* ECNIH5_04890: exodeoxyribonuclease VII small subunit [K03602; EC 3.1.11.6]
* ECNIH5_12865: exodeoxyribonuclease X [K10857; EC 3.1.11.-]
* ECNIH5_17655: ssDNA exonuclease RecJ [K07462; EC 3.1.-.-]
* ECNIH5_01775: single-stranded DNA-binding protein [K03111]
* ECNIH5_23140: single-stranded DNA-binding protein [K03111]
* dnaE (ECNIH5_04135): DNA polymerase III subunit alpha [K02337; EC 2.7.7.7]
* ECNIH5_00220: DNA polymerase III subunit beta [K02338; EC 2.7.7.7]
* ECNIH5_05230: DNA polymerase III subunits gamma and tau [K02343; EC 2.7.7.7]
* holA (ECNIH5_06095): DNA polymerase III subunit delta [K02340; EC 2.7.7.7]
* ECNIH5_08265: DNA polymerase III subunit delta' [K02341; EC 2.7.7.7]
* ECNIH5_04295: DNA polymerase III subunit epsilon [K02342; EC 2.7.7.7]
* ECNIH5_22950: exonuclease [K02342; EC 2.7.7.7]
* ECNIH5_12855: DNA polymerase III subunit theta [K02345; EC 2.7.7.7]
* ECNIH5_19475: DNA polymerase III subunit chi [K02339; EC 2.7.7.7]
* ECNIH5_03180: DNA polymerase III subunit psi [K02344; EC 2.7.7.7]
* ligB (ECNIH5_00760): NAD-dependent DNA ligase LigB [K01972; EC 6.5.1.2]
* ligA (ECNIH5_15370): NAD-dependent DNA ligase LigA [K01972; EC 6.5.1.2]
* ECNIH5_20255: DNA adenine methylase [K06223; EC 2.1.1.72]

The pathway described above: Mismatch repair - Enterobacter cloacae ECNIH5
KEGG pathway ecli03430
Class: Genetic Information Processing > Replication and repair

DNA mismatch repair (MMR) is a highly conserved biological pathway that plays a key role in maintaining genomic stability. MMR corrects DNA mismatches generated during DNA replication, thereby preventing mutations from becoming permanent in dividing cells. MMR also suppresses homologous recombination and was recently shown to play a role in DNA damage signaling. Defects in MMR are associated with genome-wide instability, predisposition to certain types of cancer including HNPCC, resistance to certain chemotherapeutic agents, and abnormalities in meiosis and sterility in mammalian systems. The Escherichia coli MMR pathway has been extensively studied and is well characterized. In E. coli, the mismatch-activated MutS-MutL-ATP complex licenses MutH to incise the nearest unmethylated GATC sequence. UvrD and an exonuclease generate a gap. This gap is filled by pol III and DNA ligase. The GATC sites are then methylated by Dam. Several human MMR proteins have been identified based on their homology to E. coli MMR proteins. These include human homologs of MutS and MutL. Although E. coli MutS and MutL proteins are homodimers, human MutS and MutL homologs are heterodimers. The role of hemimethylated dGATC sites as a signal for strand discrimination is not conserved from E. coli to human. Human MMR is presumed to be nick-directed in vivo, and is thought to discriminate daughter and template strands using a strand-specific nick.
